# Folate biosynthesis - Oceanobacillus jeddahense
KEGG pathway ojd00790
Organism: Oceanobacillus jeddahense (Prokaryotes > Bacteria > Bacilli > Oceanobacillus)
Derived from the reference map by orthology, which does not show that the pathway is active here.
Only part of this genome's gene assignments is listed here.
Class: Metabolism > Metabolism of cofactors and vitamins

[PreQ1 biosynthesis, GTP => 7-Aminomethyl-7-deazaguanine (module M00988, complete in this genome)]
1) GTP => Formamidopyrimidine nucleoside triphosphate. GTP + H2O <=> Formamidopyrimidine nucleoside triphosphate (R00428, EC 3.5.4.16). Catalysed by GTP cyclohydrolase IB: folE2 (NP439_14520).
2) Formamidopyrimidine nucleoside triphosphate => 2,5-Diaminopyrimidine nucleoside triphosphate. Formamidopyrimidine nucleoside triphosphate + H2O <=> 2,5-Diaminopyrimidine nucleoside triphosphate + Formate (R05046, EC 3.5.4.16). Catalysed by GTP cyclohydrolase IB: folE2.
3) 2,5-Diaminopyrimidine nucleoside triphosphate <=> 2,5-Diamino-6-(5'-triphosphoryl-3',4'-trihydroxy-2'-oxopentyl)-amino-4-oxopyrimidine (R05048, EC 3.5.4.16). Catalysed by GTP cyclohydrolase IB: folE2.
4) 2,5-Diamino-6-(5'-triphosphoryl-3',4'-trihydroxy-2'-oxopentyl)-amino-4-oxopyrimidine => 7,8-Dihydroneopterin 3'-triphosphate. 7,8-Dihydroneopterin 3'-triphosphate + H2O <=> 2,5-Diamino-6-(5'-triphosphoryl-3',4'-trihydroxy-2'-oxopentyl)-amino-4-oxopyrimidine (R04639, EC 3.5.4.16). Catalysed by GTP cyclohydrolase IB: folE2.
5) 7,8-Dihydroneopterin 3'-triphosphate => 6-Carboxy-5,6,7,8-tetrahydropterin. 7,8-Dihydroneopterin 3'-triphosphate + H2O <=> 6-Carboxy-5,6,7,8-tetrahydropterin + Acetaldehyde + Triphosphate (R09959, EC 4.1.2.50). Catalysed by 6-pyruvoyltetrahydropterin/6-carboxytetrahydropterin synthase: queD (NP439_14065).
6) 6-Carboxy-5,6,7,8-tetrahydropterin => 7-Carboxy-7-carbaguanine. 6-Carboxy-5,6,7,8-tetrahydropterin <=> 7-Carboxy-7-carbaguanine + Ammonia (R10002, EC 4.3.99.3). Catalysed by 7-carboxy-7-deazaguanine synthase: queE (NP439_14060).
7) 7-Carboxy-7-carbaguanine => 7-Cyano-7-carbaguanine. 2 ATP + Ammonia + 7-Carboxy-7-carbaguanine <=> 2 AMP + 2 Diphosphate + 7-Cyano-7-carbaguanine (R09978, EC 6.3.4.20). Catalysed by 7-cyano-7-deazaguanine synthase: queC (NP439_14070).
8) 7-Cyano-7-carbaguanine => 7-Aminomethyl-7-carbaguanine. 7-Aminomethyl-7-carbaguanine + 2 NADP+ <=> 7-Cyano-7-carbaguanine + 2 NADPH + 2 H+ (R07605, EC 1.7.1.13). Catalysed by 7-cyano-7-deazaguanine reductase: queF (NP439_05330).

[Tetrahydrofolate biosynthesis, GTP => THF (module M00126, partly present)]
1) GTP => Formamidopyrimidine nucleoside triphosphate. Reaction R00428 (folE2), as in step 1 of module M00988.
2) Formamidopyrimidine nucleoside triphosphate => 2,5-Diaminopyrimidine nucleoside triphosphate. Reaction R05046 (folE2), as in step 2 of module M00988.
3) 2,5-Diaminopyrimidine nucleoside triphosphate => 2,5-Diamino-6-(5'-triphosphoryl-3',4'-trihydroxy-2'-oxopentyl)-amino-4-oxopyrimidine. Reaction R05048 (folE2), as in step 3 of module M00988.
4) 2,5-Diamino-6-(5'-triphosphoryl-3',4'-trihydroxy-2'-oxopentyl)-amino-4-oxopyrimidine => 7,8-Dihydroneopterin 3'-triphosphate. Reaction R04639 (folE2), as in step 4 of module M00988.
5) 7,8-Dihydroneopterin 3'-triphosphate => Dihydroneopterin phosphate. Reaction R04638.
6) Dihydroneopterin phosphate => 7,8-Dihydroneopterin. Reaction R04621.
  Alternative to steps 5-6: 7,8-Dihydroneopterin 3'-triphosphate => 7,8-Dihydroneopterin. 7,8-Dihydroneopterin 3'-triphosphate + 3 H2O <=> 7,8-Dihydroneopterin + 3 Orthophosphate (R04620, EC 3.1.3.1). Catalysed by alkaline phosphatase: NP439_02470.
7) 7,8-Dihydroneopterin => 6-(Hydroxymethyl)-7,8-dihydropterin. 7,8-Dihydroneopterin <=> Glycolaldehyde + 6-(Hydroxymethyl)-7,8-dihydropterin (R03504, EC 4.1.2.25). Catalysed by 7,8-dihydroneopterin aldolase/epimerase/oxygenase: folB (NP439_00455).
8) 6-(Hydroxymethyl)-7,8-dihydropterin => 6-Hydroxymethyl-7,8-dihydropterin diphosphate. ATP + 6-(Hydroxymethyl)-7,8-dihydropterin <=> AMP + 6-Hydroxymethyl-7,8-dihydropterin diphosphate (R03503, EC 2.7.6.3). Catalysed by 2-amino-4-hydroxy-6-hydroxymethyldihydropteridine diphosphokinase: folK (NP439_00460).
9) From the product of step 7: 6-(Hydroxymethyl)-7,8-dihydropterin => Dihydropteroate. 6-(Hydroxymethyl)-7,8-dihydropterin + 4-Aminobenzoate <=> Dihydropteroate + H2O (R03066, EC 2.5.1.15). Catalysed by dihydropteroate synthase: folP (NP439_00450).
10) From the product of step 8: 6-Hydroxymethyl-7,8-dihydropterin diphosphate => Dihydropteroate. 6-Hydroxymethyl-7,8-dihydropterin diphosphate + 4-Aminobenzoate <=> Diphosphate + Dihydropteroate (R03067, EC 2.5.1.15). Catalysed by dihydropteroate synthase: folP.
11) Dihydropteroate => Dihydrofolate. Reaction R02237.
12) Dihydrofolate <=> Tetrahydrofolate. Tetrahydrofolate + NAD+ <=> Dihydrofolate + NADH + H+ (R00936, EC 1.5.1.3). Catalysed by dihydrofolate reductase: NP439_13060. Alternatively: Tetrahydrofolate + NADP+ <=> Dihydrofolate + NADPH + H+ (R00939, EC 1.5.1.3). Catalysed by dihydrofolate reductase: NP439_13060.

[Further reactions]
  GTP => 2,5-Diamino-6-(5-phospho-D-ribosylamino)pyrimidin-4(3H)-one. GTP + 4 H2O <=> Formate + 2,5-Diamino-6-(5-phospho-D-ribosylamino)pyrimidin-4(3H)-one + 2 Orthophosphate (R00425, EC 3.5.4.25). Catalysed by 3,4-dihydroxy 2-butanone 4-phosphate synthase / GTP cyclohydrolase II: ribB (NP439_02545).
  7,8-Dihydroneopterin 3'-triphosphate => 6-Pyruvoyltetrahydropterin. 7,8-Dihydroneopterin 3'-triphosphate <=> 6-Pyruvoyltetrahydropterin + Triphosphate (R04286, EC 4.2.3.12). Catalysed by 6-pyruvoyltetrahydropterin/6-carboxytetrahydropterin synthase: queD.
  7,8-Dihydroneopterin => 7,8-Dihydroxanthopterin. 7,8-Dihydroneopterin + Oxygen <=> 7,8-Dihydroxanthopterin + Formate + Glycolaldehyde (R11037, EC 1.13.11.81). Catalysed by 7,8-dihydroneopterin aldolase/epimerase/oxygenase: folB.
  7,8-Dihydroneopterin <=> 7,8-Dihydromonapterin (R11073, EC 5.1.99.8). Catalysed by 7,8-dihydroneopterin aldolase/epimerase/oxygenase: folB.
  Dihydrofolate <=> Folate. Dihydrofolate + NAD+ <=> Folate + NADH + H+ (R02235, EC 1.5.1.3). Catalysed by dihydrofolate reductase: NP439_13060.
  Folate => Tetrahydrofolate. Tetrahydrofolate + 2 NAD+ <=> Folate + 2 NADH + 2 H+ (R00937, EC 1.5.1.3). Catalysed by dihydrofolate reductase: NP439_13060.
  Folate => Tetrahydrofolate. Tetrahydrofolate + 2 NADP+ <=> Folate + 2 NADPH + 2 H+ (R00940, EC 1.5.1.3). Catalysed by dihydrofolate reductase: NP439_13060.
  Dihydrofolate <=> Folate. Dihydrofolate + NADP+ <=> Folate + NADPH + H+ (R02236, EC 1.5.1.3). Catalysed by dihydrofolate reductase: NP439_13060.
  7,8-Dihydrobiopterin => Tetrahydrobiopterin. Tetrahydrobiopterin + NADP+ <=> 7,8-Dihydrobiopterin + NADPH + H+ (R11765, EC 1.5.1.3). Catalysed by dihydrofolate reductase: NP439_13060.
  Chorismate => 4-Amino-4-deoxychorismate. Chorismate + L-Glutamine <=> 4-Amino-4-deoxychorismate + L-Glutamate (R01716, EC 2.6.1.85). Catalysed by para-aminobenzoate synthetase / 4-amino-4-deoxychorismate lyase: pabB (NP439_06320).
  4-Amino-4-deoxychorismate => 4-Aminobenzoate. 4-Amino-4-deoxychorismate <=> 4-Aminobenzoate + Pyruvate (R05553, EC 4.1.3.38). Catalysed by para-aminobenzoate synthetase / 4-amino-4-deoxychorismate lyase: pabB.

[Modules complete in this genome]
  PreQ1 biosynthesis, GTP => 7-Aminomethyl-7-deazaguanine (M00988)
